Organism: Salvia bowleyana
Source: MapMan bin assignment (PLAZA 5.0)

Scaffold nucleoporin (1):
SalBow2G2685

Scaffold nucleoporin (2):
SalBow5G3891, SalBow5G4162

MapMan bin: Protein translocation > nucleus > nucleocytoplasmic transport > nuclear pore complex (NPC) > inner ring
Identifier: 23.5.1.1.2
Parent bin: Protein translocation > nucleus > nucleocytoplasmic transport > nuclear pore complex (NPC)
Child terms with annotated genes: Protein translocation > nucleus > nucleocytoplasmic transport > nuclear pore complex (NPC) > inner ring > scaffold nucleoporin (NUP155) (1); Protein translocation > nucleus > nucleocytoplasmic transport > nuclear pore complex (NPC) > inner ring > scaffold nucleoporin (CPR5) (2)
